Glutamine biosynthesis in Pengzhenrongella sicca LRZ-2

Genome GCF_017569225.1 (Actinomycetota); 6 of 6 orthologous groups present.

- GdhA, Glutamate dehydrogenase (COG0334; EC 1.4.1.2;EC 1.4.1.4): J4E96_RS04150 (WP_227424524.1, 428 aa)
- GlnA, Glutamine synthetase (COG0174; EC 6.3.1.2): J4E96_RS13655 (WP_227422645.1, 474 aa), J4E96_RS13685 (WP_227422651.1, 445 aa)
- GltB1, Glutamate synthase domain 1 (COG0067; EC 1.4.1.13): J4E96_RS07655 (WP_227425161.1, 1522 aa)
- GltB2, Glutamate synthase domain 2 (COG0069; EC 1.4.1.13): J4E96_RS07655 (WP_227425161.1, 1522 aa)
- GltB3, Glutamate synthase domain 3 (COG0070; EC 1.4.1.13): J4E96_RS07655 (WP_227425161.1, 1522 aa)
- GltD, NADPH-dependent glutamate synthase small chain (COG0493; EC 1.4.1.13): J4E96_RS07660 (WP_227425162.1, 494 aa), J4E96_RS12545 (WP_227422437.1, 490 aa), J4E96_RS17850 (WP_227423380.1, 466 aa)
